# Protein export - Desulfitobacterium dehalogenans
KEGG pathway ddh03060
Organism: Desulfitobacterium dehalogenans (Prokaryotes > Bacteria > Clostridia > Desulfitobacterium)
Derived from the reference map by orthology, which does not show that the pathway is active here.
Class: Genetic Information Processing > Folding, sorting and degradation

## Genes
Desde_0444: protein translocase subunit secY/sec61 alpha [K03076]
Desde_0409: preprotein translocase, SecE subunit [K03073]
Desde_4029: protein translocase, SecG subunit [K03075]
Desde_3034: protein-export membrane protein, SecD/SecF family [K03072]
Desde_3033: protein translocase subunit secF [K03074]
Desde_3037: protein translocase subunit yajC [K03210]
Desde_4252: preprotein translocase subunit YidC [K03217]
Desde_4059: protein translocase subunit secA [K03070; EC 7.4.2.8]
Desde_3246: signal recognition particle subunit FFH/SRP54 (srp54) [K03106; EC 3.6.5.4]
Desde_0035: Bacterial signal recognition particle RNA [K01983]
Desde_3252: signal recognition particle-docking protein FtsY [K03110]
Desde_0211: twin arginine-targeting protein translocase, TatA/E family [K03116]
Desde_2041: twin arginine-targeting protein translocase, TatA/E family [K03116]
Desde_2791: twin arginine-targeting protein translocase, TatA/E family [K03116]
Desde_2809: twin arginine targeting protein translocase subunit TatC [K03118]
Desde_0889: signal peptidase I [K03100; EC 3.4.21.89]
Desde_2185: signal peptidase I [K03100; EC 3.4.21.89]
Desde_2755: signal peptidase I [K03100; EC 3.4.21.89]
Desde_3239: signal peptidase I [K03100; EC 3.4.21.89]
Desde_3392: lipoprotein signal peptidase [K03101; EC 3.4.23.36]
Desde_0716: signal peptidase I [K13280; EC 3.4.21.89]
